Organism: Chitinophaga tropicalis. Proteins placed by automatic annotation (unreviewed entries).

Sub-pathway: dUMP from dCTP (dUTP route)
Step 2 of 2: dUTP diphosphatase (EC 3.6.1.23). Genes: dut (GO493_04625, A0A7K1U0L6)
  dUTP + H2O = dUMP + diphosphate + H(+) [RHEA:10248]

Pathway: dUMP biosynthesis (pyrimidine metabolism) in Chitinophaga tropicalis.
